# Phytohormone action > jasmonic acid > biosynthesis > allene oxidase cyclase (AOC)

Organism: Beta vulgaris subsp. vulgaris
Source: MapMan bin assignment (MapMan store resource 534)

Genes assigned to this bin (1):
- bv2_026470_iksn

Identifier: 11.7.1.4
Parent bin: Phytohormone action > jasmonic acid > biosynthesis
